Pathway: Novobiocin biosynthesis - Methylibium petroleiphilum
KEGG pathway mpt00401
Organism: Methylibium petroleiphilum (Prokaryotes > Bacteria > Betaproteobacteria > Methylibium)
Derived from the reference map by orthology, which does not show that the pathway is active here.
Class: Metabolism > Biosynthesis of other secondary metabolites

[Reactions]
L-Tyrosine <=> 3-(4-Hydroxyphenyl)pyruvate. L-Tyrosine + 2-Oxoglutarate <=> 3-(4-Hydroxyphenyl)pyruvate + L-Glutamate (R00734, EC 2.6.1.57, 2.6.1.9). Catalysed by histidinol-phosphate aminotransferase: Mpe_A0832, hisC (Mpe_B0517); aromatic-amino-acid transaminase: Mpe_A2293, Mpe_A3682.
Prephenate => 3-(4-Hydroxyphenyl)pyruvate. Prephenate + NAD+ <=> 3-(4-Hydroxyphenyl)pyruvate + CO2 + NADH + H+ (R01728, EC 1.3.1.12). Catalysed by prephenate dehydrogenase: Mpe_A2242.
